ecModel_batch_curated (Yeast-Species-GEMs, ec_Schizosaccharomyces_pombe_GEM): Biosynthesis of secondary metabolites (part 5 of 6)
Organism: Schizosaccharomyces pombe
893 reactions and 231 genes.

622. glycerol-3-phosphate acyltransferase (18:0), lipid particle (No1)
   glycerol 3-phosphate [lipid particle] + stearoyl-CoA [lipid particle] + 0.0047081 prot_Q9P7P0 [cytoplasm] → CoA [lipid particle] + 1-acyl-sn-glycerol 3-phosphate (18:0) [lipid particle]
   Genes: YOL4_SCHPO

623. 1-acyl-sn-glycerol-3-phosphate acyltransferase (1-18:0, 2-18:1), lipid particle (arm)
   oleoyl-CoA + 1-acyl-sn-glycerol 3-phosphate (18:0) → pmet_r_2342  (lipid particle)
   Genes: YLD2_SCHPO or YEX5_SCHPO

624. 1-acyl-sn-glycerol-3-phosphate acyltransferase (1-18:0, 2-18:1), lipid particle (No1)
   0.0037037 prot_Q9US20 [cytoplasm] + pmet_r_2342 [lipid particle] → CoA [lipid particle] + phosphatidate (1-18:0, 2-18:1) [lipid particle]
   Genes: YLD2_SCHPO

625. 1-acyl-sn-glycerol-3-phosphate acyltransferase (1-18:0, 2-18:1), lipid particle (No2)
   2.05e-05 prot_Q9Y827 [cytoplasm] + pmet_r_2342 [lipid particle] → CoA [lipid particle] + phosphatidate (1-18:0, 2-18:1) [lipid particle]
   Genes: YEX5_SCHPO

626. glycerol-3-phosphate acyltransferase (18:1), lipid particle (No1)
   glycerol 3-phosphate [lipid particle] + oleoyl-CoA [lipid particle] + 0.0037037 prot_Q9P7P0 [cytoplasm] → CoA [lipid particle] + 1-acyl-sn-glycerol 3-phosphate (18:1) [lipid particle]
   Genes: YOL4_SCHPO

627. 1-acyl-sn-glycerol-3-phosphate acyltransferase (1-18:1, 2-18:1), lipid particle (arm)
   oleoyl-CoA + 1-acyl-sn-glycerol 3-phosphate (18:1) → pmet_r_2343  (lipid particle)
   Genes: YLD2_SCHPO or YEX5_SCHPO

628. 1-acyl-sn-glycerol-3-phosphate acyltransferase (1-18:1, 2-18:1), lipid particle (No1)
   0.0037037 prot_Q9US20 [cytoplasm] + pmet_r_2343 [lipid particle] → CoA [lipid particle] + phosphatidate (1-18:1, 2-18:1) [lipid particle]
   Genes: YLD2_SCHPO

629. 1-acyl-sn-glycerol-3-phosphate acyltransferase (1-18:1, 2-18:1), lipid particle (No2)
   2.05e-05 prot_Q9Y827 [cytoplasm] + pmet_r_2343 [lipid particle] → CoA [lipid particle] + phosphatidate (1-18:1, 2-18:1) [lipid particle]
   Genes: YEX5_SCHPO

630. dihydroxyacetone phosphate acyltransferase (16:0), lipid particle (No1)
   dihydroxyacetone phosphate [lipid particle] + palmitoyl-CoA [lipid particle] + 0.0017361 prot_Q9P7P0 [cytoplasm] → CoA [lipid particle] + acylglycerone phosphate (16:0) [lipid particle]
   Genes: YOL4_SCHPO

631. dihydroxyacetone phosphate acyltransferase (16:1), lipid particle (No1)
   dihydroxyacetone phosphate [lipid particle] + palmitoleoyl-CoA(4-) [lipid particle] + 5.8851e-06 prot_Q9P7P0 [cytoplasm] → CoA [lipid particle] + acylglycerone phosphate (16:1) [lipid particle]
   Genes: YOL4_SCHPO

632. dihydroxyacetone phosphate acyltransferase (18:0), lipid particle (No1)
   dihydroxyacetone phosphate [lipid particle] + stearoyl-CoA [lipid particle] + 0.0047081 prot_Q9P7P0 [cytoplasm] → CoA [lipid particle] + acylglycerone phosphate (18:0) [lipid particle]
   Genes: YOL4_SCHPO

633. dihydroxyacetone phosphate acyltransferase (18:1), lipid particle (No1)
   dihydroxyacetone phosphate [lipid particle] + oleoyl-CoA [lipid particle] + 0.0037037 prot_Q9P7P0 [cytoplasm] → CoA [lipid particle] + acylglycerone phosphate (18:1) [lipid particle]
   Genes: YOL4_SCHPO

634. PS decarboxylase (1-16:0, 2-16:1), mitochondrial membrane (No1)
   H+ [mitochondrial membrane] + phosphatidyl-L-serine (1-16:0, 2-16:1) [mitochondrial membrane] + 0.0052083 prot_O14333 [cytoplasm] → CO2 [mitochondrial membrane] + phosphatidylethanolamine (1-16:0, 2-16:1) [mitochondrial membrane]
   Genes: PSD1_SCHPO

635. PS decarboxylase (1-16:1, 2-16:1), mitochondrial membrane (No1)
   H+ [mitochondrial membrane] + phosphatidyl-L-serine (1-16:1, 2-16:1) [mitochondrial membrane] + 0.0052083 prot_O14333 [cytoplasm] → CO2 [mitochondrial membrane] + phosphatidylethanolamine (1-16:1, 2-16:1) [mitochondrial membrane]
   Genes: PSD1_SCHPO

636. PS decarboxylase (1-18:0, 2-16:1), mitochondrial membrane (No1)
   H+ [mitochondrial membrane] + phosphatidyl-L-serine (1-18:0, 2-16:1) [mitochondrial membrane] + 0.0052083 prot_O14333 [cytoplasm] → CO2 [mitochondrial membrane] + phosphatidylethanolamine (1-18:0, 2-16:1) [mitochondrial membrane]
   Genes: PSD1_SCHPO

637. PS decarboxylase (1-18:1, 2-16:1), mitochondrial membrane (No1)
   H+ [mitochondrial membrane] + phosphatidyl-L-serine (1-18:1, 2-16:1) [mitochondrial membrane] + 0.0052083 prot_O14333 [cytoplasm] → CO2 [mitochondrial membrane] + phosphatidylethanolamine (1-18:1, 2-16:1) [mitochondrial membrane]
   Genes: PSD1_SCHPO

638. PS decarboxylase (1-16:0, 2-18:1), mitochondrial membrane (No1)
   H+ [mitochondrial membrane] + phosphatidyl-L-serine (1-16:0, 2-18:1) [mitochondrial membrane] + 0.0052083 prot_O14333 [cytoplasm] → CO2 [mitochondrial membrane] + phosphatidylethanolamine (1-16:0, 2-18:1) [mitochondrial membrane]
   Genes: PSD1_SCHPO

639. PS decarboxylase (1-16:1, 2-18:1), mitochondrial membrane (No1)
   H+ [mitochondrial membrane] + phosphatidyl-L-serine (1-16:1, 2-18:1) [mitochondrial membrane] + 0.0052083 prot_O14333 [cytoplasm] → CO2 [mitochondrial membrane] + phosphatidylethanolamine (1-16:1, 2-18:1) [mitochondrial membrane]
   Genes: PSD1_SCHPO

640. PS decarboxylase (1-18:0, 2-18:1), mitochondrial membrane (No1)
   H+ [mitochondrial membrane] + phosphatidyl-L-serine (1-18:0, 2-18:1) [mitochondrial membrane] + 0.0052083 prot_O14333 [cytoplasm] → CO2 [mitochondrial membrane] + phosphatidylethanolamine (1-18:0, 2-18:1) [mitochondrial membrane]
   Genes: PSD1_SCHPO

641. PS decarboxylase (1-18:1, 2-18:1), mitochondrial membrane (No1)
   H+ [mitochondrial membrane] + phosphatidyl-L-serine (1-18:1, 2-18:1) [mitochondrial membrane] + 0.0052083 prot_O14333 [cytoplasm] → CO2 [mitochondrial membrane] + phosphatidylethanolamine (1-18:1, 2-18:1) [mitochondrial membrane]
   Genes: PSD1_SCHPO

642. PS decarboxylase (1-16:0, 2-16:1), Golgi membrane (No1)
   phosphatidyl-L-serine (1-16:0, 2-16:1) [Golgi membrane] + H+ [Golgi membrane] + 0.0052083 prot_O14111 [cytoplasm] → CO2 [Golgi membrane] + phosphatidylethanolamine (1-16:0, 2-16:1) [Golgi membrane]
   Genes: PSD3_SCHPO

643. PS decarboxylase (1-16:1, 2-16:1), Golgi membrane (No1)
   H+ [Golgi membrane] + phosphatidyl-L-serine (1-16:1, 2-16:1) [Golgi membrane] + 0.0052083 prot_O14111 [cytoplasm] → CO2 [Golgi membrane] + phosphatidylethanolamine (1-16:1, 2-16:1) [Golgi membrane]
   Genes: PSD3_SCHPO

644. PS decarboxylase (1-18:0, 2-16:1), Golgi membrane (No1)
   H+ [Golgi membrane] + phosphatidyl-L-serine (1-18:0, 2-16:1) [Golgi membrane] + 0.0052083 prot_O14111 [cytoplasm] → CO2 [Golgi membrane] + phosphatidylethanolamine (1-18:0, 2-16:1) [Golgi membrane]
   Genes: PSD3_SCHPO

645. PS decarboxylase (1-18:1, 2-16:1), Golgi membrane (No1)
   H+ [Golgi membrane] + phosphatidyl-L-serine (1-18:1, 2-16:1) [Golgi membrane] + 0.0052083 prot_O14111 [cytoplasm] → CO2 [Golgi membrane] + phosphatidylethanolamine (1-18:1, 2-16:1) [Golgi membrane]
   Genes: PSD3_SCHPO

646. PS decarboxylase (1-16:0, 2-18:1), Golgi membrane (No1)
   H+ [Golgi membrane] + phosphatidyl-L-serine (1-16:0, 2-18:1) [Golgi membrane] + 0.0052083 prot_O14111 [cytoplasm] → CO2 [Golgi membrane] + phosphatidylethanolamine (1-16:0, 2-18:1) [Golgi membrane]
   Genes: PSD3_SCHPO

647. PS decarboxylase (1-16:1, 2-18:1), Golgi membrane (No1)
   H+ [Golgi membrane] + phosphatidyl-L-serine (1-16:1, 2-18:1) [Golgi membrane] + 0.0052083 prot_O14111 [cytoplasm] → CO2 [Golgi membrane] + phosphatidylethanolamine (1-16:1, 2-18:1) [Golgi membrane]
   Genes: PSD3_SCHPO

648. PS decarboxylase (1-18:0, 2-18:1), Golgi membrane (No1)
   H+ [Golgi membrane] + phosphatidyl-L-serine (1-18:0, 2-18:1) [Golgi membrane] + 0.0052083 prot_O14111 [cytoplasm] → CO2 [Golgi membrane] + phosphatidylethanolamine (1-18:0, 2-18:1) [Golgi membrane]
   Genes: PSD3_SCHPO

649. PS decarboxylase (1-18:1, 2-18:1), Golgi membrane (No1)
   H+ [Golgi membrane] + phosphatidyl-L-serine (1-18:1, 2-18:1) [Golgi membrane] + 0.0052083 prot_O14111 [cytoplasm] → CO2 [Golgi membrane] + phosphatidylethanolamine (1-18:1, 2-18:1) [Golgi membrane]
   Genes: PSD3_SCHPO

650. PS decarboxylase (1-16:0, 2-16:1), vacuolar membrane (No1)
   phosphatidyl-L-serine (1-16:0, 2-16:1) [vacuolar membrane] + H+ [vacuolar membrane] + 0.0052083 prot_O14111 [cytoplasm] → CO2 [vacuolar membrane] + phosphatidylethanolamine (1-16:0, 2-16:1) [vacuolar membrane]
   Genes: PSD3_SCHPO

651. PS decarboxylase (1-16:1, 2-16:1), vacuolar membrane (No1)
   H+ [vacuolar membrane] + phosphatidyl-L-serine (1-16:1, 2-16:1) [vacuolar membrane] + 0.0052083 prot_O14111 [cytoplasm] → CO2 [vacuolar membrane] + phosphatidylethanolamine (1-16:1, 2-16:1) [vacuolar membrane]
   Genes: PSD3_SCHPO

652. PS decarboxylase (1-18:0, 2-16:1), vacuolar membrane (No1)
   H+ [vacuolar membrane] + phosphatidyl-L-serine (1-18:0, 2-16:1) [vacuolar membrane] + 0.0052083 prot_O14111 [cytoplasm] → CO2 [vacuolar membrane] + phosphatidylethanolamine (1-18:0, 2-16:1) [vacuolar membrane]
   Genes: PSD3_SCHPO

653. PS decarboxylase (1-18:1, 2-16:1), vacuolar membrane (No1)
   H+ [vacuolar membrane] + phosphatidyl-L-serine (1-18:1, 2-16:1) [vacuolar membrane] + 0.0052083 prot_O14111 [cytoplasm] → CO2 [vacuolar membrane] + phosphatidylethanolamine (1-18:1, 2-16:1) [vacuolar membrane]
   Genes: PSD3_SCHPO

654. PS decarboxylase (1-16:0, 2-18:1), vacuolar membrane (No1)
   H+ [vacuolar membrane] + phosphatidyl-L-serine (1-16:0, 2-18:1) [vacuolar membrane] + 0.0052083 prot_O14111 [cytoplasm] → CO2 [vacuolar membrane] + phosphatidylethanolamine (1-16:0, 2-18:1) [vacuolar membrane]
   Genes: PSD3_SCHPO

655. PS decarboxylase (1-16:1, 2-18:1), vacuolar membrane (No1)
   H+ [vacuolar membrane] + phosphatidyl-L-serine (1-16:1, 2-18:1) [vacuolar membrane] + 0.0052083 prot_O14111 [cytoplasm] → CO2 [vacuolar membrane] + phosphatidylethanolamine (1-16:1, 2-18:1) [vacuolar membrane]
   Genes: PSD3_SCHPO

656. PS decarboxylase (1-18:0, 2-18:1), vacuolar membrane (No1)
   H+ [vacuolar membrane] + phosphatidyl-L-serine (1-18:0, 2-18:1) [vacuolar membrane] + 0.0052083 prot_O14111 [cytoplasm] → CO2 [vacuolar membrane] + phosphatidylethanolamine (1-18:0, 2-18:1) [vacuolar membrane]
   Genes: PSD3_SCHPO

657. PS decarboxylase (1-18:1, 2-18:1), vacuolar membrane (No1)
   H+ [vacuolar membrane] + phosphatidyl-L-serine (1-18:1, 2-18:1) [vacuolar membrane] + 0.0052083 prot_O14111 [cytoplasm] → CO2 [vacuolar membrane] + phosphatidylethanolamine (1-18:1, 2-18:1) [vacuolar membrane]
   Genes: PSD3_SCHPO

658. PC phospholipase D (1-16:0, 2-16:1), cell envelope (No1)
   phosphatidylcholine (1-16:0, 2-16:1) [cell envelope] + H2O [cell envelope] + 0.00029869 prot_Q09706 [cytoplasm] → choline [cell envelope] + H+ [cell envelope] + phosphatidate (1-16:0, 2-16:1) [cell envelope]
   Genes: PLD1_SCHPO

659. PC phospholipase D (1-16:1, 2-16:1), cell envelope (No1)
   H2O [cell envelope] + phosphatidylcholine (1-16:1, 2-16:1) [cell envelope] + 0.00029869 prot_Q09706 [cytoplasm] → choline [cell envelope] + H+ [cell envelope] + phosphatidate (1-16:1, 2-16:1) [cell envelope]
   Genes: PLD1_SCHPO

660. PC phospholipase D (1-18:0, 2-16:1), cell envelope (No1)
   H2O [cell envelope] + phosphatidylcholine (1-18:0, 2-16:1) [cell envelope] + 0.00029869 prot_Q09706 [cytoplasm] → choline [cell envelope] + H+ [cell envelope] + phosphatidate (1-18:0, 2-16:1) [cell envelope]
   Genes: PLD1_SCHPO

661. PC phospholipase D (1-18:1, 2-16:1), cell envelope (No1)
   H2O [cell envelope] + phosphatidylcholine (1-18:1, 2-16:1) [cell envelope] + 0.00029869 prot_Q09706 [cytoplasm] → choline [cell envelope] + H+ [cell envelope] + phosphatidate (1-18:1, 2-16:1) [cell envelope]
   Genes: PLD1_SCHPO

662. PC phospholipase D (1-16:0, 2-18:1), cell envelope (No1)
   H2O [cell envelope] + phosphatidylcholine (1-16:0, 2-18:1) [cell envelope] + 0.00029869 prot_Q09706 [cytoplasm] → choline [cell envelope] + H+ [cell envelope] + phosphatidate (1-16:0, 2-18:1) [cell envelope]
   Genes: PLD1_SCHPO

663. PC phospholipase D (1-16:1, 2-18:1), cell envelope (No1)
   H2O [cell envelope] + phosphatidylcholine (1-16:1, 2-18:1) [cell envelope] + 0.00029869 prot_Q09706 [cytoplasm] → choline [cell envelope] + H+ [cell envelope] + phosphatidate (1-16:1, 2-18:1) [cell envelope]
   Genes: PLD1_SCHPO

664. PC phospholipase D (1-18:0, 2-18:1), cell envelope (No1)
   H2O [cell envelope] + phosphatidylcholine (1-18:0, 2-18:1) [cell envelope] + 0.00029869 prot_Q09706 [cytoplasm] → choline [cell envelope] + H+ [cell envelope] + phosphatidate (1-18:0, 2-18:1) [cell envelope]
   Genes: PLD1_SCHPO

665. PC phospholipase D (1-18:1, 2-18:1), cell envelope (No1)
   H2O [cell envelope] + phosphatidylcholine (1-18:1, 2-18:1) [cell envelope] + 0.00029869 prot_Q09706 [cytoplasm] → choline [cell envelope] + H+ [cell envelope] + phosphatidate (1-18:1, 2-18:1) [cell envelope]
   Genes: PLD1_SCHPO

666. DGPP phosphatase (1-16:0, 2-16:1), vacuolar membrane (No1)
   H2O [vacuolar membrane] + 1,2-diacylglycerol 3-diphosphate (1-16:0, 2-16:1) [vacuolar membrane] + 7.8468e-07 prot_Q9UUA6 [cytoplasm] → phosphatidate (1-16:0, 2-16:1) [vacuolar membrane] + phosphate [vacuolar membrane] + H+ [vacuolar membrane]
   Genes: DPP1_SCHPO

667. PA phosphatase (1-16:0, 2-16:1), vacuolar membrane (No1)
   phosphatidate (1-16:0, 2-16:1) [vacuolar membrane] + H2O [vacuolar membrane] + 7.8468e-07 prot_Q9UUA6 [cytoplasm] → phosphate [vacuolar membrane] + diglyceride (1-16:0, 2-16:1) [vacuolar membrane]
   Genes: DPP1_SCHPO

668. DGPP phosphatase (1-16:1, 2-16:1), vacuolar membrane (No1)
   H2O [vacuolar membrane] + 1,2-diacylglycerol 3-diphosphate (1-16:1, 2-16:1) [vacuolar membrane] + 7.8468e-07 prot_Q9UUA6 [cytoplasm] → phosphate [vacuolar membrane] + phosphatidate (1-16:1, 2-16:1) [vacuolar membrane] + H+ [vacuolar membrane]
   Genes: DPP1_SCHPO

669. PA phosphatase (1-16:1, 2-16:1), vacuolar membrane (No1)
   H2O [vacuolar membrane] + phosphatidate (1-16:1, 2-16:1) [vacuolar membrane] + 7.8468e-07 prot_Q9UUA6 [cytoplasm] → phosphate [vacuolar membrane] + diglyceride (1-16:1, 2-16:1) [vacuolar membrane]
   Genes: DPP1_SCHPO

670. DGPP phosphatase (1-18:0, 2-16:1), vacuolar membrane (No1)
   H2O [vacuolar membrane] + 1,2-diacylglycerol 3-diphosphate (1-18:0, 2-16:1) [vacuolar membrane] + 7.8468e-07 prot_Q9UUA6 [cytoplasm] → phosphate [vacuolar membrane] + phosphatidate (1-18:0, 2-16:1) [vacuolar membrane] + H+ [vacuolar membrane]
   Genes: DPP1_SCHPO

671. PA phosphatase (1-18:0, 2-16:1), vacuolar membrane (No1)
   H2O [vacuolar membrane] + phosphatidate (1-18:0, 2-16:1) [vacuolar membrane] + 7.8468e-07 prot_Q9UUA6 [cytoplasm] → phosphate [vacuolar membrane] + diglyceride (1-18:0, 2-16:1) [vacuolar membrane]
   Genes: DPP1_SCHPO

672. DGPP phosphatase (1-18:1, 2-16:1), vacuolar membrane (No1)
   H2O [vacuolar membrane] + 1,2-diacylglycerol 3-diphosphate (1-18:1, 2-16:1) [vacuolar membrane] + 7.8468e-07 prot_Q9UUA6 [cytoplasm] → phosphate [vacuolar membrane] + phosphatidate (1-18:1, 2-16:1) [vacuolar membrane] + H+ [vacuolar membrane]
   Genes: DPP1_SCHPO

673. PA phosphatase (1-18:1, 2-16:1), vacuolar membrane (No1)
   H2O [vacuolar membrane] + phosphatidate (1-18:1, 2-16:1) [vacuolar membrane] + 7.8468e-07 prot_Q9UUA6 [cytoplasm] → phosphate [vacuolar membrane] + diglyceride (1-18:1, 2-16:1) [vacuolar membrane]
   Genes: DPP1_SCHPO

674. DGPP phosphatase (1-16:0, 2-18:1), vacuolar membrane (No1)
   H2O [vacuolar membrane] + 1,2-diacylglycerol 3-diphosphate (1-16:0, 2-18:1) [vacuolar membrane] + 7.8468e-07 prot_Q9UUA6 [cytoplasm] → phosphate [vacuolar membrane] + phosphatidate (1-16:0, 2-18:1) [vacuolar membrane] + H+ [vacuolar membrane]
   Genes: DPP1_SCHPO

675. PA phosphatase (1-16:0, 2-18:1), vacuolar membrane (No1)
   H2O [vacuolar membrane] + phosphatidate (1-16:0, 2-18:1) [vacuolar membrane] + 7.8468e-07 prot_Q9UUA6 [cytoplasm] → phosphate [vacuolar membrane] + diglyceride (1-16:0, 2-18:1) [vacuolar membrane]
   Genes: DPP1_SCHPO

676. DGPP phosphatase (1-16:1, 2-18:1), vacuolar membrane (No1)
   H2O [vacuolar membrane] + 1,2-diacylglycerol 3-diphosphate (1-16:1, 2-18:1) [vacuolar membrane] + 7.8468e-07 prot_Q9UUA6 [cytoplasm] → phosphate [vacuolar membrane] + phosphatidate (1-16:1, 2-18:1) [vacuolar membrane] + H+ [vacuolar membrane]
   Genes: DPP1_SCHPO

677. PA phosphatase (1-16:1, 2-18:1), vacuolar membrane (No1)
   H2O [vacuolar membrane] + phosphatidate (1-16:1, 2-18:1) [vacuolar membrane] + 7.8468e-07 prot_Q9UUA6 [cytoplasm] → phosphate [vacuolar membrane] + diglyceride (1-16:1, 2-18:1) [vacuolar membrane]
   Genes: DPP1_SCHPO

678. DGPP phosphatase (1-18:0, 2-18:1), vacuolar membrane (No1)
   H2O [vacuolar membrane] + 1,2-diacylglycerol 3-diphosphate (1-18:0, 2-18:1) [vacuolar membrane] + 7.8468e-07 prot_Q9UUA6 [cytoplasm] → phosphate [vacuolar membrane] + phosphatidate (1-18:0, 2-18:1) [vacuolar membrane] + H+ [vacuolar membrane]
   Genes: DPP1_SCHPO

679. PA phosphatase (1-18:0, 2-18:1), vacuolar membrane (No1)
   H2O [vacuolar membrane] + phosphatidate (1-18:0, 2-18:1) [vacuolar membrane] + 7.8468e-07 prot_Q9UUA6 [cytoplasm] → phosphate [vacuolar membrane] + diglyceride (1-18:0, 2-18:1) [vacuolar membrane]
   Genes: DPP1_SCHPO

680. DGPP phosphatase (1-18:1, 2-18:1), vacuolar membrane (No1)
   H2O [vacuolar membrane] + 1,2-diacylglycerol 3-diphosphate (1-18:1, 2-18:1) [vacuolar membrane] + 7.8468e-07 prot_Q9UUA6 [cytoplasm] → phosphate [vacuolar membrane] + phosphatidate (1-18:1, 2-18:1) [vacuolar membrane] + H+ [vacuolar membrane]
   Genes: DPP1_SCHPO

681. PA phosphatase (1-18:1, 2-18:1), vacuolar membrane (No1)
   H2O [vacuolar membrane] + phosphatidate (1-18:1, 2-18:1) [vacuolar membrane] + 7.8468e-07 prot_Q9UUA6 [cytoplasm] → phosphate [vacuolar membrane] + diglyceride (1-18:1, 2-18:1) [vacuolar membrane]
   Genes: DPP1_SCHPO

682. lysoPA phosphatase (16:0), vacuolar membrane (No1)
   H2O [vacuolar membrane] + 1-acyl-sn-glycerol 3-phosphate (16:0) [vacuolar membrane] + 7.8468e-07 prot_Q9UUA6 [cytoplasm] → phosphate [vacuolar membrane] + 1-monoglyceride (16:0) [vacuolar membrane]
   Genes: DPP1_SCHPO

683. lysoPA phosphatase (16:1), vacuolar membrane (No1)
   H2O [vacuolar membrane] + 1-acyl-sn-glycerol 3-phosphate (16:1) [vacuolar membrane] + 7.8468e-07 prot_Q9UUA6 [cytoplasm] → phosphate [vacuolar membrane] + 1-monoglyceride (16:1) [vacuolar membrane]
   Genes: DPP1_SCHPO

684. lysoPA phosphatase (18:0), vacuolar membrane (No1)
   H2O [vacuolar membrane] + 1-acyl-sn-glycerol 3-phosphate (18:0) [vacuolar membrane] + 7.8468e-07 prot_Q9UUA6 [cytoplasm] → phosphate [vacuolar membrane] + 1-monoglyceride (18:0) [vacuolar membrane]
   Genes: DPP1_SCHPO

685. lysoPA phosphatase (18:1), vacuolar membrane (No1)
   H2O [vacuolar membrane] + 1-acyl-sn-glycerol 3-phosphate (18:1) [vacuolar membrane] + 7.8468e-07 prot_Q9UUA6 [cytoplasm] → phosphate [vacuolar membrane] + 1-monoglyceride (18:1) [vacuolar membrane]
   Genes: DPP1_SCHPO

686. TAG lipase (1-16:0, 2-16:1, 3-16:0), lipid particle (arm)
   triglyceride (1-16:0, 2-16:1, 3-16:0) + H2O → pmet_r_3264  (lipid particle)
   Genes: YDJ8_SCHPO or YEX5_SCHPO or TLG3_SCHPO or ATG15_SCHPO

687. TAG lipase (1-16:0, 2-16:1, 3-16:0), lipid particle (No1)
   pmet_r_3264 [lipid particle] + 2.3721e-07 prot_P87056 [cytoplasm] → H+ [lipid particle] + palmitate [lipid particle] + diglyceride (1-16:0, 2-16:1) [lipid particle]
   Genes: YDJ8_SCHPO

688. TAG lipase (1-16:0, 2-16:1, 3-16:0), lipid particle (No2)
   2.05e-05 prot_Q9Y827 [cytoplasm] + pmet_r_3264 [lipid particle] → H+ [lipid particle] + palmitate [lipid particle] + diglyceride (1-16:0, 2-16:1) [lipid particle]
   Genes: YEX5_SCHPO

689. TAG lipase (1-16:0, 2-16:1, 3-16:0), lipid particle (No3)
   pmet_r_3264 [lipid particle] + 5.623e-07 prot_Q9Y7P3 [cytoplasm] → H+ [lipid particle] + palmitate [lipid particle] + diglyceride (1-16:0, 2-16:1) [lipid particle]
   Genes: TLG3_SCHPO

690. TAG lipase (1-16:0, 2-16:1, 3-16:0), lipid particle (No4)
   pmet_r_3264 [lipid particle] + 5.623e-07 prot_O13934 [cytoplasm] → H+ [lipid particle] + palmitate [lipid particle] + diglyceride (1-16:0, 2-16:1) [lipid particle]
   Genes: ATG15_SCHPO

691. TAG lipase (1-16:0, 2-16:1, 3-16:1), lipid particle (arm)
   triglyceride (1-16:0, 2-16:1, 3-16:1) + H2O → pmet_r_3265  (lipid particle)
   Genes: YDJ8_SCHPO or YEX5_SCHPO or TLG3_SCHPO

692. TAG lipase (1-16:0, 2-16:1, 3-16:1), lipid particle (No1)
   2.3721e-07 prot_P87056 [cytoplasm] + pmet_r_3265 [lipid particle] → H+ [lipid particle] + palmitoleate [lipid particle] + diglyceride (1-16:0, 2-16:1) [lipid particle]
   Genes: YDJ8_SCHPO

693. TAG lipase (1-16:0, 2-16:1, 3-16:1), lipid particle (No2)
   2.05e-05 prot_Q9Y827 [cytoplasm] + pmet_r_3265 [lipid particle] → H+ [lipid particle] + palmitoleate [lipid particle] + diglyceride (1-16:0, 2-16:1) [lipid particle]
   Genes: YEX5_SCHPO

694. TAG lipase (1-16:0, 2-16:1, 3-16:1), lipid particle (No3)
   5.623e-07 prot_Q9Y7P3 [cytoplasm] + pmet_r_3265 [lipid particle] → H+ [lipid particle] + palmitoleate [lipid particle] + diglyceride (1-16:0, 2-16:1) [lipid particle]
   Genes: TLG3_SCHPO

695. TAG lipase (1-16:0, 2-16:1, 3-18:0), lipid particle (arm)
   triglyceride (1-16:0, 2-16:1, 3-18:0) + H2O → pmet_r_3266  (lipid particle)
   Genes: YDJ8_SCHPO or YEX5_SCHPO or TLG3_SCHPO

696. TAG lipase (1-16:0, 2-16:1, 3-18:0), lipid particle (No1)
   2.3721e-07 prot_P87056 [cytoplasm] + pmet_r_3266 [lipid particle] → H+ [lipid particle] + stearate [lipid particle] + diglyceride (1-16:0, 2-16:1) [lipid particle]
   Genes: YDJ8_SCHPO

697. TAG lipase (1-16:0, 2-16:1, 3-18:0), lipid particle (No2)
   2.05e-05 prot_Q9Y827 [cytoplasm] + pmet_r_3266 [lipid particle] → H+ [lipid particle] + stearate [lipid particle] + diglyceride (1-16:0, 2-16:1) [lipid particle]
   Genes: YEX5_SCHPO

698. TAG lipase (1-16:0, 2-16:1, 3-18:0), lipid particle (No3)
   5.623e-07 prot_Q9Y7P3 [cytoplasm] + pmet_r_3266 [lipid particle] → H+ [lipid particle] + stearate [lipid particle] + diglyceride (1-16:0, 2-16:1) [lipid particle]
   Genes: TLG3_SCHPO

699. TAG lipase (1-16:0, 2-16:1, 3-18:1), lipid particle (arm)
   triglyceride (1-16:0, 2-16:1, 3-18:1) + H2O → pmet_r_3267  (lipid particle)
   Genes: YDJ8_SCHPO or YEX5_SCHPO or TLG3_SCHPO

700. TAG lipase (1-16:0, 2-16:1, 3-18:1), lipid particle (No1)
   2.3721e-07 prot_P87056 [cytoplasm] + pmet_r_3267 [lipid particle] → H+ [lipid particle] + oleate [lipid particle] + diglyceride (1-16:0, 2-16:1) [lipid particle]
   Genes: YDJ8_SCHPO

701. TAG lipase (1-16:0, 2-16:1, 3-18:1), lipid particle (No2)
   2.05e-05 prot_Q9Y827 [cytoplasm] + pmet_r_3267 [lipid particle] → H+ [lipid particle] + oleate [lipid particle] + diglyceride (1-16:0, 2-16:1) [lipid particle]
   Genes: YEX5_SCHPO

702. TAG lipase (1-16:0, 2-16:1, 3-18:1), lipid particle (No3)
   5.623e-07 prot_Q9Y7P3 [cytoplasm] + pmet_r_3267 [lipid particle] → H+ [lipid particle] + oleate [lipid particle] + diglyceride (1-16:0, 2-16:1) [lipid particle]
   Genes: TLG3_SCHPO

703. TAG lipase (1-16:1, 2-16:1, 3-16:0), lipid particle (arm)
   triglyceride (1-16:1, 2-16:1, 3-16:0) + H2O → pmet_r_3268  (lipid particle)
   Genes: YDJ8_SCHPO or YEX5_SCHPO or TLG3_SCHPO

704. TAG lipase (1-16:1, 2-16:1, 3-16:0), lipid particle (No1)
   2.3721e-07 prot_P87056 [cytoplasm] + pmet_r_3268 [lipid particle] → H+ [lipid particle] + palmitate [lipid particle] + diglyceride (1-16:1, 2-16:1) [lipid particle]
   Genes: YDJ8_SCHPO

705. TAG lipase (1-16:1, 2-16:1, 3-16:0), lipid particle (No2)
   2.05e-05 prot_Q9Y827 [cytoplasm] + pmet_r_3268 [lipid particle] → H+ [lipid particle] + palmitate [lipid particle] + diglyceride (1-16:1, 2-16:1) [lipid particle]
   Genes: YEX5_SCHPO

706. TAG lipase (1-16:1, 2-16:1, 3-16:0), lipid particle (No3)
   5.623e-07 prot_Q9Y7P3 [cytoplasm] + pmet_r_3268 [lipid particle] → H+ [lipid particle] + palmitate [lipid particle] + diglyceride (1-16:1, 2-16:1) [lipid particle]
   Genes: TLG3_SCHPO

707. TAG lipase (1-16:1, 2-16:1, 3-16:1), lipid particle (arm)
   triglyceride (1-16:1, 2-16:1, 3-16:1) + H2O → pmet_r_3269  (lipid particle)
   Genes: YDJ8_SCHPO or YEX5_SCHPO or TLG3_SCHPO

708. TAG lipase (1-16:1, 2-16:1, 3-16:1), lipid particle (No1)
   2.3721e-07 prot_P87056 [cytoplasm] + pmet_r_3269 [lipid particle] → H+ [lipid particle] + palmitoleate [lipid particle] + diglyceride (1-16:1, 2-16:1) [lipid particle]
   Genes: YDJ8_SCHPO

709. TAG lipase (1-16:1, 2-16:1, 3-16:1), lipid particle (No2)
   2.05e-05 prot_Q9Y827 [cytoplasm] + pmet_r_3269 [lipid particle] → H+ [lipid particle] + palmitoleate [lipid particle] + diglyceride (1-16:1, 2-16:1) [lipid particle]
   Genes: YEX5_SCHPO

710. TAG lipase (1-16:1, 2-16:1, 3-16:1), lipid particle (No3)
   5.623e-07 prot_Q9Y7P3 [cytoplasm] + pmet_r_3269 [lipid particle] → H+ [lipid particle] + palmitoleate [lipid particle] + diglyceride (1-16:1, 2-16:1) [lipid particle]
   Genes: TLG3_SCHPO

711. TAG lipase (1-16:1, 2-16:1, 3-18:0), lipid particle (arm)
   triglyceride (1-16:1, 2-16:1, 3-18:0) + H2O → pmet_r_3270  (lipid particle)
   Genes: YDJ8_SCHPO or YEX5_SCHPO or TLG3_SCHPO

712. TAG lipase (1-16:1, 2-16:1, 3-18:0), lipid particle (No1)
   2.3721e-07 prot_P87056 [cytoplasm] + pmet_r_3270 [lipid particle] → H+ [lipid particle] + stearate [lipid particle] + diglyceride (1-16:1, 2-16:1) [lipid particle]
   Genes: YDJ8_SCHPO

713. TAG lipase (1-16:1, 2-16:1, 3-18:0), lipid particle (No2)
   2.05e-05 prot_Q9Y827 [cytoplasm] + pmet_r_3270 [lipid particle] → H+ [lipid particle] + stearate [lipid particle] + diglyceride (1-16:1, 2-16:1) [lipid particle]
   Genes: YEX5_SCHPO

714. TAG lipase (1-16:1, 2-16:1, 3-18:0), lipid particle (No3)
   5.623e-07 prot_Q9Y7P3 [cytoplasm] + pmet_r_3270 [lipid particle] → H+ [lipid particle] + stearate [lipid particle] + diglyceride (1-16:1, 2-16:1) [lipid particle]
   Genes: TLG3_SCHPO

715. TAG lipase (1-16:1, 2-16:1, 3-18:1), lipid particle (arm)
   triglyceride (1-16:1, 2-16:1, 3-18:1) + H2O → pmet_r_3271  (lipid particle)
   Genes: YDJ8_SCHPO or YEX5_SCHPO or TLG3_SCHPO

716. TAG lipase (1-16:1, 2-16:1, 3-18:1), lipid particle (No1)
   2.3721e-07 prot_P87056 [cytoplasm] + pmet_r_3271 [lipid particle] → H+ [lipid particle] + oleate [lipid particle] + diglyceride (1-16:1, 2-16:1) [lipid particle]
   Genes: YDJ8_SCHPO

717. TAG lipase (1-16:1, 2-16:1, 3-18:1), lipid particle (No2)
   2.05e-05 prot_Q9Y827 [cytoplasm] + pmet_r_3271 [lipid particle] → H+ [lipid particle] + oleate [lipid particle] + diglyceride (1-16:1, 2-16:1) [lipid particle]
   Genes: YEX5_SCHPO

718. TAG lipase (1-16:1, 2-16:1, 3-18:1), lipid particle (No3)
   5.623e-07 prot_Q9Y7P3 [cytoplasm] + pmet_r_3271 [lipid particle] → H+ [lipid particle] + oleate [lipid particle] + diglyceride (1-16:1, 2-16:1) [lipid particle]
   Genes: TLG3_SCHPO

719. TAG lipase (1-18:0, 2-16:1, 3-16:0), lipid particle (arm)
   triglyceride (1-18:0, 2-16:1, 3-16:0) + H2O → pmet_r_3272  (lipid particle)
   Genes: YDJ8_SCHPO or YEX5_SCHPO or TLG3_SCHPO

720. TAG lipase (1-18:0, 2-16:1, 3-16:0), lipid particle (No1)
   2.3721e-07 prot_P87056 [cytoplasm] + pmet_r_3272 [lipid particle] → H+ [lipid particle] + palmitate [lipid particle] + diglyceride (1-18:0, 2-16:1) [lipid particle]
   Genes: YDJ8_SCHPO

721. TAG lipase (1-18:0, 2-16:1, 3-16:0), lipid particle (No2)
   2.05e-05 prot_Q9Y827 [cytoplasm] + pmet_r_3272 [lipid particle] → H+ [lipid particle] + palmitate [lipid particle] + diglyceride (1-18:0, 2-16:1) [lipid particle]
   Genes: YEX5_SCHPO

722. TAG lipase (1-18:0, 2-16:1, 3-16:0), lipid particle (No3)
   5.623e-07 prot_Q9Y7P3 [cytoplasm] + pmet_r_3272 [lipid particle] → H+ [lipid particle] + palmitate [lipid particle] + diglyceride (1-18:0, 2-16:1) [lipid particle]
   Genes: TLG3_SCHPO

723. TAG lipase (1-18:0, 2-16:1, 3-16:1), lipid particle (arm)
   triglyceride (1-18:0, 2-16:1, 3-16:1) + H2O → pmet_r_3273  (lipid particle)
   Genes: YDJ8_SCHPO or YEX5_SCHPO or TLG3_SCHPO

724. TAG lipase (1-18:0, 2-16:1, 3-16:1), lipid particle (No1)
   2.3721e-07 prot_P87056 [cytoplasm] + pmet_r_3273 [lipid particle] → H+ [lipid particle] + palmitoleate [lipid particle] + diglyceride (1-18:0, 2-16:1) [lipid particle]
   Genes: YDJ8_SCHPO

725. TAG lipase (1-18:0, 2-16:1, 3-16:1), lipid particle (No2)
   2.05e-05 prot_Q9Y827 [cytoplasm] + pmet_r_3273 [lipid particle] → H+ [lipid particle] + palmitoleate [lipid particle] + diglyceride (1-18:0, 2-16:1) [lipid particle]
   Genes: YEX5_SCHPO

726. TAG lipase (1-18:0, 2-16:1, 3-16:1), lipid particle (No3)
   5.623e-07 prot_Q9Y7P3 [cytoplasm] + pmet_r_3273 [lipid particle] → H+ [lipid particle] + palmitoleate [lipid particle] + diglyceride (1-18:0, 2-16:1) [lipid particle]
   Genes: TLG3_SCHPO

727. TAG lipase (1-18:0, 2-16:1, 3-18:0), lipid particle (arm)
   triglyceride (1-18:0, 2-16:1, 3-18:0) + H2O → pmet_r_3274  (lipid particle)
   Genes: YDJ8_SCHPO or YEX5_SCHPO or TLG3_SCHPO

728. TAG lipase (1-18:0, 2-16:1, 3-18:0), lipid particle (No1)
   2.3721e-07 prot_P87056 [cytoplasm] + pmet_r_3274 [lipid particle] → H+ [lipid particle] + stearate [lipid particle] + diglyceride (1-18:0, 2-16:1) [lipid particle]
   Genes: YDJ8_SCHPO

729. TAG lipase (1-18:0, 2-16:1, 3-18:0), lipid particle (No2)
   2.05e-05 prot_Q9Y827 [cytoplasm] + pmet_r_3274 [lipid particle] → H+ [lipid particle] + stearate [lipid particle] + diglyceride (1-18:0, 2-16:1) [lipid particle]
   Genes: YEX5_SCHPO

730. TAG lipase (1-18:0, 2-16:1, 3-18:0), lipid particle (No3)
   5.623e-07 prot_Q9Y7P3 [cytoplasm] + pmet_r_3274 [lipid particle] → H+ [lipid particle] + stearate [lipid particle] + diglyceride (1-18:0, 2-16:1) [lipid particle]
   Genes: TLG3_SCHPO

731. TAG lipase (1-18:0, 2-16:1, 3-18:1), lipid particle (arm)
   triglyceride (1-18:0, 2-16:1, 3-18:1) + H2O → pmet_r_3275  (lipid particle)
   Genes: YDJ8_SCHPO or YEX5_SCHPO or TLG3_SCHPO

732. TAG lipase (1-18:0, 2-16:1, 3-18:1), lipid particle (No1)
   2.3721e-07 prot_P87056 [cytoplasm] + pmet_r_3275 [lipid particle] → H+ [lipid particle] + oleate [lipid particle] + diglyceride (1-18:0, 2-16:1) [lipid particle]
   Genes: YDJ8_SCHPO

733. TAG lipase (1-18:0, 2-16:1, 3-18:1), lipid particle (No2)
   2.05e-05 prot_Q9Y827 [cytoplasm] + pmet_r_3275 [lipid particle] → H+ [lipid particle] + oleate [lipid particle] + diglyceride (1-18:0, 2-16:1) [lipid particle]
   Genes: YEX5_SCHPO

734. TAG lipase (1-18:0, 2-16:1, 3-18:1), lipid particle (No3)
   5.623e-07 prot_Q9Y7P3 [cytoplasm] + pmet_r_3275 [lipid particle] → H+ [lipid particle] + oleate [lipid particle] + diglyceride (1-18:0, 2-16:1) [lipid particle]
   Genes: TLG3_SCHPO

735. TAG lipase (1-18:1, 2-16:1, 3-16:0), lipid particle (arm)
   triglyceride (1-18:1, 2-16:1, 3-16:0) + H2O → pmet_r_3276  (lipid particle)
   Genes: YDJ8_SCHPO or YEX5_SCHPO or TLG3_SCHPO

736. TAG lipase (1-18:1, 2-16:1, 3-16:0), lipid particle (No1)
   2.3721e-07 prot_P87056 [cytoplasm] + pmet_r_3276 [lipid particle] → H+ [lipid particle] + palmitate [lipid particle] + diglyceride (1-18:1, 2-16:1) [lipid particle]
   Genes: YDJ8_SCHPO

737. TAG lipase (1-18:1, 2-16:1, 3-16:0), lipid particle (No2)
   2.05e-05 prot_Q9Y827 [cytoplasm] + pmet_r_3276 [lipid particle] → H+ [lipid particle] + palmitate [lipid particle] + diglyceride (1-18:1, 2-16:1) [lipid particle]
   Genes: YEX5_SCHPO

738. TAG lipase (1-18:1, 2-16:1, 3-16:0), lipid particle (No3)
   5.623e-07 prot_Q9Y7P3 [cytoplasm] + pmet_r_3276 [lipid particle] → H+ [lipid particle] + palmitate [lipid particle] + diglyceride (1-18:1, 2-16:1) [lipid particle]
   Genes: TLG3_SCHPO

739. TAG lipase (1-18:1, 2-16:1, 3-16:1), lipid particle (arm)
   triglyceride (1-18:1, 2-16:1, 3-16:1) + H2O → pmet_r_3277  (lipid particle)
   Genes: YDJ8_SCHPO or YEX5_SCHPO or TLG3_SCHPO

740. TAG lipase (1-18:1, 2-16:1, 3-16:1), lipid particle (No1)
   2.3721e-07 prot_P87056 [cytoplasm] + pmet_r_3277 [lipid particle] → H+ [lipid particle] + palmitoleate [lipid particle] + diglyceride (1-18:1, 2-16:1) [lipid particle]
   Genes: YDJ8_SCHPO

741. TAG lipase (1-18:1, 2-16:1, 3-16:1), lipid particle (No2)
   2.05e-05 prot_Q9Y827 [cytoplasm] + pmet_r_3277 [lipid particle] → H+ [lipid particle] + palmitoleate [lipid particle] + diglyceride (1-18:1, 2-16:1) [lipid particle]
   Genes: YEX5_SCHPO

742. TAG lipase (1-18:1, 2-16:1, 3-16:1), lipid particle (No3)
   5.623e-07 prot_Q9Y7P3 [cytoplasm] + pmet_r_3277 [lipid particle] → H+ [lipid particle] + palmitoleate [lipid particle] + diglyceride (1-18:1, 2-16:1) [lipid particle]
   Genes: TLG3_SCHPO

743. TAG lipase (1-18:1, 2-16:1, 3-18:0), lipid particle (arm)
   triglyceride (1-18:1, 2-16:1, 3-18:0) + H2O → pmet_r_3278  (lipid particle)
   Genes: YDJ8_SCHPO or YEX5_SCHPO or TLG3_SCHPO

744. TAG lipase (1-18:1, 2-16:1, 3-18:0), lipid particle (No1)
   2.3721e-07 prot_P87056 [cytoplasm] + pmet_r_3278 [lipid particle] → H+ [lipid particle] + stearate [lipid particle] + diglyceride (1-18:1, 2-16:1) [lipid particle]
   Genes: YDJ8_SCHPO

745. TAG lipase (1-18:1, 2-16:1, 3-18:0), lipid particle (No2)
   2.05e-05 prot_Q9Y827 [cytoplasm] + pmet_r_3278 [lipid particle] → H+ [lipid particle] + stearate [lipid particle] + diglyceride (1-18:1, 2-16:1) [lipid particle]
   Genes: YEX5_SCHPO

746. TAG lipase (1-18:1, 2-16:1, 3-18:0), lipid particle (No3)
   5.623e-07 prot_Q9Y7P3 [cytoplasm] + pmet_r_3278 [lipid particle] → H+ [lipid particle] + stearate [lipid particle] + diglyceride (1-18:1, 2-16:1) [lipid particle]
   Genes: TLG3_SCHPO

747. TAG lipase (1-18:1, 2-16:1, 3-18:1), lipid particle (arm)
   triglyceride (1-18:1, 2-16:1, 3-18:1) + H2O → pmet_r_3279  (lipid particle)
   Genes: YDJ8_SCHPO or YEX5_SCHPO or TLG3_SCHPO

748. TAG lipase (1-18:1, 2-16:1, 3-18:1), lipid particle (No1)
   2.3721e-07 prot_P87056 [cytoplasm] + pmet_r_3279 [lipid particle] → H+ [lipid particle] + oleate [lipid particle] + diglyceride (1-18:1, 2-16:1) [lipid particle]
   Genes: YDJ8_SCHPO

749. TAG lipase (1-18:1, 2-16:1, 3-18:1), lipid particle (No2)
   2.05e-05 prot_Q9Y827 [cytoplasm] + pmet_r_3279 [lipid particle] → H+ [lipid particle] + oleate [lipid particle] + diglyceride (1-18:1, 2-16:1) [lipid particle]
   Genes: YEX5_SCHPO

750. TAG lipase (1-18:1, 2-16:1, 3-18:1), lipid particle (No3)
   5.623e-07 prot_Q9Y7P3 [cytoplasm] + pmet_r_3279 [lipid particle] → H+ [lipid particle] + oleate [lipid particle] + diglyceride (1-18:1, 2-16:1) [lipid particle]
   Genes: TLG3_SCHPO

751. TAG lipase (1-16:0, 2-18:1, 3-16:0), lipid particle (arm)
   triglyceride (1-16:0, 2-18:1, 3-16:0) + H2O → pmet_r_3280  (lipid particle)
   Genes: YDJ8_SCHPO or YEX5_SCHPO or TLG3_SCHPO

752. TAG lipase (1-16:0, 2-18:1, 3-16:0), lipid particle (No1)
   2.3721e-07 prot_P87056 [cytoplasm] + pmet_r_3280 [lipid particle] → H+ [lipid particle] + palmitate [lipid particle] + diglyceride (1-16:0, 2-18:1) [lipid particle]
   Genes: YDJ8_SCHPO

753. TAG lipase (1-16:0, 2-18:1, 3-16:0), lipid particle (No2)
   2.05e-05 prot_Q9Y827 [cytoplasm] + pmet_r_3280 [lipid particle] → H+ [lipid particle] + palmitate [lipid particle] + diglyceride (1-16:0, 2-18:1) [lipid particle]
   Genes: YEX5_SCHPO